Organism: Alkalihalobacillus alcalophilus ATCC 27647 = CGMCC 1.3604. Proteins placed by automatic annotation (unreviewed entries).

Other members. Genes: BALCAV_0212210 (A0A094WJS4)

Pathway: siroheme biosynthesis (porphyrin-containing compound metabolism) in Alkalihalobacillus alcalophilus ATCC 27647 = CGMCC 1.3604.
